EMBL GEMs Siccibacter turicensis LMG 23730: Glycine, serine, alanine, and threonine metabolism
Organism: Siccibacter turicensis LMG 23730
3 reactions and 3 genes.
The model file names no subsystems; reactions are grouped by the subsystem or pathway that their identifiers have in BiGG, VMH, KEGG or MetaCyc, so a group may be only a fragment of its pathway.

1. Glycine C acetyltransferase  irreversible, EC 2.3.1.37
   L-2-Amino-3-oxobutanoate + Coenzyme A => Acetyl-CoA + Glycine  (cytosol)
   Genes: WP_024547465.1

2. L-allo-Threonine Aldolase, EC 4.1.2.5
   L-Allo-threonine => Acetaldehyde + Glycine  (cytosol)
   Genes: WP_024547774.1 or glyA [WP_024549979_1]

3. Threonine aldolase, EC 4.1.2.5
   L-Threonine => Acetaldehyde + Glycine  (cytosol)
   Genes: WP_024547774.1 or glyA [WP_024549979_1]

Genes: WP_024547465.1, WP_024547774.1, glyA